Riboflavin biosynthesis in Fusarium mexicanum

Class: Cofactor biosynthesis. Proteins placed by automatic annotation (unreviewed entries).

Sub-pathway: 2-hydroxy-3-oxobutyl phosphate from D-ribulose 5-phosphate
Step 1 of 1: 3,4-dihydroxy-2-butanone-4-phosphate synthase (EC 4.1.99.12). Genes: FMEXI_9071 (A0A8H5ILV4)
  D-ribulose 5-phosphate = (2S)-2-hydroxy-3-oxobutyl phosphate + formate + H(+) [RHEA:18457]

Sub-pathway: riboflavin from 2-hydroxy-3-oxobutyl phosphate and 5-amino-6-(D-ribitylamino)uracil
Step 1 of 2: 6,7-dimethyl-8-ribityllumazine synthase (EC 2.5.1.78). Genes: FMEXI_7419 (A0A8H5IS32)
  (2S)-2-hydroxy-3-oxobutyl phosphate + 5-amino-6-(D-ribitylamino)uracil = 6,7-dimethyl-8-(1-D-ribityl)lumazine + phosphate + 2 H2O + H(+) [RHEA:26152]
